Integration of energy metabolism

Organism: Sus scrofa
Source: Reactome R-SSC-163685; GO: regulation of generation of precursor metabolites and energy (GO:0043467)

Inferred computationally, by protein orthology, from the curated human pathway; names of forms and residue numbers follow that pathway's proteins.

PMID: 12626323, 15509864, 12721358, 12684532

Part of: Metabolism
Sub-pathways:
- Insulin effects increased synthesis of Xylulose-5-Phosphate
- Regulation of insulin secretion
- PKA-mediated phosphorylation of key metabolic factors
- Glucagon signaling in metabolic regulation
- AMPK inhibits chREBP transcriptional activation activity

Genes (sub-pathways included) (47): ABCC8, ACSL3, ACSL4, ADIPOQ, ADIPOR1, ADIPOR2, ADRA2A, ADRA2C, CACNA1D, CACNA1E, CACNA2D2, CACNB2, CACNB3, CD36, GCG, GCGR, GNA11, GNA14, GNAQ, ITPR1, ITPR3, KCNB1, KCNC2, KCNG2, KCNJ11, KCNS3, MARCKS, MLXIPL, PLCB1, PLCB2, PLCB3, PRKAA2, PRKAB2, PRKACA, PRKAG2, PRKAR1A, PRKAR1B, PRKAR2A, PRKAR2B, PRKCA, RAP1A, RAPGEF3, RAPGEF4, SLC2A1, SLC2A2, TALDO1, TKT